Protein lipoylation via endogenous pathway in Alicyclobacillus sacchari

Class: Protein modification. Proteins placed by automatic annotation (unreviewed entries).

Sub-pathway: protein N(6)-(lipoyl)lysine from octanoyl-[acyl-carrier-protein]
Step 1 of 2: lipoyl(octanoyl) transferase (EC 2.3.1.181). Genes: lipB (C7445_11177, A0A4R8LL78)
  octanoyl-[ACP] + L-lysyl-[protein] = N(6)-octanoyl-L-lysyl-[protein] + holo-[ACP] + H(+) [RHEA:17665]
